Organism: Novacetimonas cocois. Proteins placed by automatic annotation (unreviewed entries).

Member: enoyl-[acyl-carrier-protein] reductase (NADH) (EC 1.3.1.9). Genes: NJLHNGOC_13420 (A0A365YSU3)
  a 2,3-saturated acyl-[ACP] + NAD(+) = a (2E)-enoyl-[ACP] + NADH + H(+) [RHEA:10240]
Member: beta-ketoacyl-[acyl-carrier-protein] synthase III (EC 2.3.1.180). Genes: fabH (NJLHNGOC_01280, A0A365Z168)
  malonyl-[ACP] + acetyl-CoA + H(+) = 3-oxobutanoyl-[ACP] + CO2 + CoA [RHEA:12080]
Member: 3-oxoacyl-[acyl-carrier-protein] reductase (EC 1.1.1.100). Genes: fabG (NJLHNGOC_01785, A0A365Z1T6)
  a (3R)-hydroxyacyl-[ACP] + NADP(+) = a 3-oxoacyl-[ACP] + NADPH + H(+) [RHEA:17397]
Member: beta-ketoacyl-[acyl-carrier-protein] synthase I (EC 2.3.1.41); beta-ketoacyl-[acyl-carrier-protein] synthase II (EC 2.3.1.179). Genes: fabF (NJLHNGOC_01775, A0A365YZR0)
  a fatty acyl-[ACP] + malonyl-[ACP] + H(+) = a 3-oxoacyl-[ACP] + holo-[ACP] + CO2 [RHEA:22836]
  (9Z)-hexadecenoyl-[ACP] + malonyl-[ACP] + H(+) = 3-oxo-(11Z)-octadecenoyl-[ACP] + holo-[ACP] + CO2 [RHEA:55040]
Other members. Genes: accB (NJLHNGOC_10290, A0A365YU47), NJLHNGOC_07195 (A0A365YYL0), acpP (NJLHNGOC_01780, A0A365YZU5)

Pathway: fatty acid biosynthesis (lipid metabolism) in Novacetimonas cocois.
